Coenzyme F420 biosynthesis in Ardenticatena maritima

Class: Cofactor biosynthesis. Proteins placed by automatic annotation (unreviewed entries).

Member: phosphoenolpyruvate guanylyltransferase (EC 2.7.7.105). Genes: cofC (ARMA_1399, A0A0M8K9E0)
  phosphoenolpyruvate + GTP + H(+) = enolpyruvoyl-2-diphospho-5'-guanosine + diphosphate [RHEA:30519]
